Selenocysteinyl-tRNA(Sec) biosynthesis in Candidatus Sedimenticola endophacoides

Class: Aminoacyl-tRNA biosynthesis. Proteins placed by automatic annotation (unreviewed entries).

Sub-pathway: L-seryl-tRNA(Sec) from L-serine and tRNA(Sec)
Step 1 of 1: serine--tRNA ligase (EC 6.1.1.11). Genes: serS (B0D84_00440, A0A657PMB7)
  tRNA(Ser) + L-serine + ATP = L-seryl-tRNA(Ser) + AMP + diphosphate + H(+) [RHEA:12292]
  tRNA(Sec) + L-serine + ATP = L-seryl-tRNA(Sec) + AMP + diphosphate + H(+) [RHEA:42580]
